Pathway: Arginine and proline metabolism - Candidatus Njordibacter sp. Uisw_002
KEGG pathway njo00330
Organism: Candidatus Njordibacter sp. Uisw_002 (Prokaryotes > Bacteria > other Gammaproteobacteria > Njordibacter)
Genes are placed on KEGG's reference pathway by orthology. The organism may not use every step.
Only part of this genome's gene assignments is listed here.
Class: Metabolism > Amino acid metabolism

Proline biosynthesis, glutamate => proline (module M00015, complete in this genome)
(1) L-Glutamate => L-Glutamyl 5-phosphate. ATP + L-Glutamate <=> ADP + L-Glutamyl 5-phosphate (R00239, EC 2.7.2.11). Catalysed by glutamate 5-kinase: proB (ABXT42_01995), proB (ABXT42_08820).
(2) L-Glutamyl 5-phosphate => L-Glutamate 5-semialdehyde. L-Glutamate 5-semialdehyde + Orthophosphate + NADP+ <=> L-Glutamyl 5-phosphate + NADPH + H+ (R03313, EC 1.2.1.41). Catalysed by glutamate-5-semialdehyde dehydrogenase: ABXT42_08765.
(3) L-Glutamate 5-semialdehyde <=> (S)-1-Pyrroline-5-carboxylate. L-Glutamate 5-semialdehyde <=> (S)-1-Pyrroline-5-carboxylate + H2O (R03314). Non-enzymatic.
(4) (S)-1-Pyrroline-5-carboxylate <=> L-Proline. L-Proline + NADP+ <=> (S)-1-Pyrroline-5-carboxylate + NADPH + H+ (R01251, EC 1.5.1.2). Catalysed by pyrroline-5-carboxylate reductase: proC (ABXT42_01305).

Proline degradation, proline => glutamate (module M00970, complete in this genome)
(1) L-Proline => (S)-1-Pyrroline-5-carboxylate. L-Proline + Quinone <=> (S)-1-Pyrroline-5-carboxylate + Hydroquinone (R01253, EC 1.5.5.2). Catalysed by RHH-type transcriptional regulator, proline utilization regulon repressor / proline dehydrogenase / delta 1-pyrroline-5-carboxylate dehydrogenase: putA (ABXT42_08885).
(2) (S)-1-Pyrroline-5-carboxylate <=> L-Glutamate 5-semialdehyde. L-Glutamate 5-semialdehyde <=> (S)-1-Pyrroline-5-carboxylate + H2O (R03314). Non-enzymatic.
(3) L-Glutamate 5-semialdehyde => L-Glutamate. L-Glutamate 5-semialdehyde + NADP+ + H2O <=> L-Glutamate + NADPH + H+ (R13148, EC 1.2.1.88). Catalysed by RHH-type transcriptional regulator, proline utilization regulon repressor / proline dehydrogenase / delta 1-pyrroline-5-carboxylate dehydrogenase: putA.

Arginine succinyltransferase pathway, arginine => glutamate (module M00879, partly present)
(1) L-Arginine => N2-Succinyl-L-arginine. Succinyl-CoA + L-Arginine <=> CoA + N2-Succinyl-L-arginine (R00832, EC 2.3.1.109). Catalysed by arginine N-succinyltransferase: astA (ABXT42_01135), ABXT42_01140, astA (ABXT42_03995).
(2) N2-Succinyl-L-arginine => N2-Succinyl-L-ornithine. N2-Succinyl-L-arginine + 2 H2O <=> N2-Succinyl-L-ornithine + CO2 + 2 Ammonia (R04189, EC 3.5.3.23). Catalysed by succinylarginine dihydrolase: astB (ABXT42_01125).
(3) N2-Succinyl-L-ornithine => N-Succinyl-L-glutamate 5-semialdehyde. Reaction R04217.
(4) N-Succinyl-L-glutamate 5-semialdehyde => N-Succinyl-L-glutamate. N-Succinyl-L-glutamate 5-semialdehyde + NAD+ + H2O <=> N-Succinyl-L-glutamate + NADH + H+ (R05049, EC 1.2.1.71). Catalysed by succinylglutamic semialdehyde dehydrogenase: astD (ABXT42_01130).
(5) N-Succinyl-L-glutamate => L-Glutamate. Reaction R00411.

Further reactions
  Agmatine => Putrescine. Agmatine + H2O <=> Putrescine + Urea (R01157, EC 3.5.3.11). Catalysed by agmatinase: speB (ABXT42_05155).
  N4-Acetylaminobutanal => 4-Acetamidobutanoate. N4-Acetylaminobutanal + NAD+ + H2O <=> 4-Acetamidobutanoate + NADH + H+ (R05050, EC 1.2.1.3). Catalysed by aldehyde dehydrogenase (NAD+): ABXT42_07880, ABXT42_07910, ABXT42_08280.
  gamma-Glutamyl-gamma-aminobutyraldehyde => 4-(L-gamma-Glutamylamino)butanoate. gamma-Glutamyl-gamma-aminobutyraldehyde + NAD+ + H2O <=> 4-(L-gamma-Glutamylamino)butanoate + NADH + H+ (R07417, EC 1.2.1.99). Catalysed by 4-(gamma-glutamylamino)butanal dehydrogenase: ABXT42_07135.
  gamma-Glutamyl-gamma-aminobutyraldehyde => 4-(L-gamma-Glutamylamino)butanoate. gamma-Glutamyl-gamma-aminobutyraldehyde + NADP+ + H2O <=> 4-(L-gamma-Glutamylamino)butanoate + NADPH + H+ (R07418, EC 1.2.1.99). Catalysed by 4-(gamma-glutamylamino)butanal dehydrogenase: ABXT42_07135.
  (S)-1-Pyrroline-5-carboxylate <=> L-Proline. L-Proline + NAD+ <=> (S)-1-Pyrroline-5-carboxylate + NADH + H+ (R01248, EC 1.5.1.2). Catalysed by pyrroline-5-carboxylate reductase: proC.
  4-Guanidinobutanamide => 4-Guanidinobutanoate. 4-Guanidinobutanamide + H2O <=> 4-Guanidinobutanoate + Ammonia (R03180, EC 3.5.1.4). Catalysed by amidase: ABXT42_03105.
  4-Aminobutyraldehyde => 4-Aminobutanoate. 4-Aminobutyraldehyde + NADP+ + H2O <=> 4-Aminobutanoate + NADPH + H+ (R01986, EC 1.2.1.3). Catalysed by aldehyde dehydrogenase (NAD+): ABXT42_07880, ABXT42_07910, ABXT42_08280.
  4-Aminobutyraldehyde => 4-Aminobutanoate. 4-Aminobutyraldehyde + NAD+ + H2O <=> 4-Aminobutanoate + NADH + H+ (R02549, EC 1.2.1.3). Catalysed by aldehyde dehydrogenase (NAD+): ABXT42_07880, ABXT42_07910, ABXT42_08280.
  Creatine => Urea + Sarcosine. Creatine + H2O <=> Sarcosine + Urea (R01566, EC 3.5.3.3). Catalysed by creatinase: ABXT42_05160.
  L-Glutamate 5-semialdehyde => L-Glutamate. L-Glutamate 5-semialdehyde + NAD+ + H2O <=> L-Glutamate + NADH + H+ (R00245, EC 1.2.1.88). Catalysed by RHH-type transcriptional regulator, proline utilization regulon repressor / proline dehydrogenase / delta 1-pyrroline-5-carboxylate dehydrogenase: putA.
  (S)-1-Pyrroline-5-carboxylate => L-Glutamate. (S)-1-Pyrroline-5-carboxylate + NAD+ + 2 H2O <=> L-Glutamate + NADH + H+ (R00707, EC 1.2.1.88). Catalysed by RHH-type transcriptional regulator, proline utilization regulon repressor / proline dehydrogenase / delta 1-pyrroline-5-carboxylate dehydrogenase: putA.
  L-1-Pyrroline-3-hydroxy-5-carboxylate => Hydroxyproline. Hydroxyproline + NAD+ <=> L-1-Pyrroline-3-hydroxy-5-carboxylate + NADH + H+ (R03291, EC 1.5.1.2). Catalysed by pyrroline-5-carboxylate reductase: proC.
  L-1-Pyrroline-3-hydroxy-5-carboxylate => Hydroxyproline. Hydroxyproline + NADP+ <=> L-1-Pyrroline-3-hydroxy-5-carboxylate + NADPH + H+ (R03293, EC 1.5.1.2). Catalysed by pyrroline-5-carboxylate reductase: proC.
  L-4-Hydroxyglutamate semialdehyde => L-erythro-4-Hydroxyglutamate. L-erythro-4-Hydroxyglutamate + NADH + H+ <=> L-4-Hydroxyglutamate semialdehyde + NAD+ + H2O (R05051, EC 1.2.1.88). Catalysed by RHH-type transcriptional regulator, proline utilization regulon repressor / proline dehydrogenase / delta 1-pyrroline-5-carboxylate dehydrogenase: putA.
  L-erythro-4-Hydroxyglutamate => (4R)-4-Hydroxy-2-oxoglutarate. L-erythro-4-Hydroxyglutamate + 2-Oxoglutarate <=> (4R)-4-Hydroxy-2-oxoglutarate + L-Glutamate (R05052, EC 2.6.1.1). Catalysed by aspartate aminotransferase: ABXT42_04210; aspartate aminotransferase: ABXT42_05000.
  L-erythro-4-Hydroxyglutamate => (4R)-4-Hydroxy-2-oxoglutarate. D-Aspartate + (4R)-4-Hydroxy-2-oxoglutarate <=> Oxaloacetate + L-erythro-4-Hydroxyglutamate (R05053, EC 2.6.1.21). Catalysed by D-alanine transaminase: ABXT42_08730.
  L-1-Pyrroline-3-hydroxy-5-carboxylate => L-erythro-4-Hydroxyglutamate. L-1-Pyrroline-3-hydroxy-5-carboxylate + NAD+ + 2 H2O <=> L-erythro-4-Hydroxyglutamate + NADH + H+ (R04444, EC 1.2.1.88). Catalysed by RHH-type transcriptional regulator, proline utilization regulon repressor / proline dehydrogenase / delta 1-pyrroline-5-carboxylate dehydrogenase: putA.
  L-1-Pyrroline-3-hydroxy-5-carboxylate => L-erythro-4-Hydroxyglutamate. L-1-Pyrroline-3-hydroxy-5-carboxylate + NADP+ + 2 H2O <=> L-erythro-4-Hydroxyglutamate + NADPH + H+ (R04445, EC 1.2.1.88). Catalysed by RHH-type transcriptional regulator, proline utilization regulon repressor / proline dehydrogenase / delta 1-pyrroline-5-carboxylate dehydrogenase: putA.
  Peptide => L-Proline. Peptide + H2O <=> L-Proline + Peptide (R00135, EC 3.4.11.5). Catalysed by proline iminopeptidase: pip (ABXT42_11135).
  trans-3-Hydroxy-L-proline => 1-Pyrroline-2-carboxylate. trans-3-Hydroxy-L-proline <=> 1-Pyrroline-2-carboxylate + H2O (R04374, EC 4.2.1.77). Catalysed by trans-L-3-hydroxyproline dehydratase: ABXT42_02910.
  cis-3-Hydroxy-L-proline => 1-Pyrroline-2-carboxylate. cis-3-Hydroxy-L-proline <=> 1-Pyrroline-2-carboxylate + H2O (R11625, EC 4.2.1.171). Catalysed by cis-L-3-hydroxyproline dehydratase: ABXT42_09255.

Modules complete in this genome
  Proline biosynthesis, glutamate => proline (M00015)
  Proline degradation, proline => glutamate (M00970)
